One subsystem of AGORA2 Klebsiella oxytoca ERR2221335, a genome-scale metabolic model of Klebsiella oxytoca ERR2221335, version 2.01: 3 reactions and 2 genes.
Reactions are grouped by the subsystem they have in other AGORA2 strains.

1. 6, 7-Dihydropteridine Reductase, EC 1.5.1.34
   6,7-dihydrobiopterin + H+ + NADH → NAD+ + 5,6,7,8-tetrahydrobiopterin  (cytoplasm)
   Genes: ERR2221335.contigs.RAST.CDS.4305
   MetaNetX MNXR97436

2. GTP Cyclohydrolase I, EC 3.5.4.16
   GTP + H2O → 7,8-dihydroneopterin 3-triphosphate(4-) + Formate + H+  (cytoplasm)
   Genes: ERR2221335.contigs.RAST.CDS.1137
   Rhea 17476; KEGG R00424; MetaNetX MNXR100453

3. NADPH:6, 7-Dihydropteridine Oxidoreductase Ec:1.5.1.34
   6,7-dihydrobiopterin + H+ + NADPH → NADP+ + 5,6,7,8-tetrahydrobiopterin  (cytoplasm)
   Genes: ERR2221335.contigs.RAST.CDS.4305
   MetaNetX MNXR105334

Subsystem: Tetrahydrobiopterin metabolism